Organism: Manihot esculenta
Source: CassavaCyc enzyme list, placed on PMN pathways by enzyme name (computationally predicted pathway/genome database)

Reaction steps:
1. UDP-α-D-glucose + sulfite + H+ => UDP-α-D-sulfoquinovopyranose + H2O (EC 3.13.1.1)
   enzyme: UDP-sulfoquinovose synthase, encoded by Manes.03G048700
2. UDP-α-D-sulfoquinovopyranose + a 1,2-diacyl-sn-glycerol => a 1,2-diacyl-3-(6-sulfo-α-D-quinovosyl)-sn-glycerol + UDP + H+ (EC 2.4.1)
   enzyme: sulfoquinovosyldiacylglycerol synthase, encoded by Manes.08G089250, Manes.09G103000

Genes (3): Manes.03G048700, Manes.08G089250, Manes.09G103000

This is the pathway sulfoquinovosyl diacylglycerol biosynthesis

Identifier: PWYQT-4427
Synonyms: SQDG biosynthesis
Pathway class: Fatty Acid and Lipid Biosynthesis
Evidence in the reference record: computational

Summary (from the reference record of this pathway):
Photosynthetic membranes, such as plant chloroplast membranes, need a certain amount of anionic lipids for their proper function. These anionic lipids can be either provided as phospholipids (i.e. phosphatidylglycerol) or sulfolipids (i.e. sulfoquinovosyldiacylglycerol or SQDG). SQDG is also classified as a glycolipid. However the characteristic structure of SQDG is the unique head group constituent sulfoquinovose, which is a derivative of glucose where 6-hydroxy is replaced by sulfonate. The synthesis of SQDG is not crucial under normal growth condition. It only becomes important when phosphate is limited[PMID 9465123]. Under such conditions, the increase of SQDG levels compensates the decrease of phospholipids and ensures a constant proportion of anionic lipids in chloroplast membranes [PMID 14675442].
